Pathway: Xylene degradation - Mycobacterium lacus
KEGG pathway mlj00622
Organism: Mycobacterium lacus (Prokaryotes > Bacteria > Actinomycetota > Mycobacterium)
Genes are placed on KEGG's reference pathway by orthology. The organism may not use every step.
Only part of this genome's gene assignments is listed here.
Class: Metabolism > Xenobiotics biodegradation and metabolism

## Reactions
* 2-Hydroxy-2,4-pentadienoate => 4-Hydroxy-2-oxopentanoate. 2-Hydroxy-2,4-pentadienoate + H2O <=> 4-Hydroxy-2-oxopentanoate (R02601, EC 4.2.1.80). Catalysed by 2-keto-4-pentenoate hydratase: MLAC_00020, MLAC_00030, hsaE (MLAC_47780).
* 4-Hydroxy-2-oxopentanoate => Pyruvate + Acetaldehyde. Acetaldehyde + Pyruvate <=> 4-Hydroxy-2-oxopentanoate (R00750, EC 4.1.3.39). Catalysed by 4-hydroxy 2-oxovalerate aldolase: MLAC_00060, mhpE (MLAC_00640), MLAC_47800.
* Acetaldehyde <=> Acetyl-CoA. Acetaldehyde + CoA + NAD+ <=> Acetyl-CoA + NADH + H+ (R00228, EC 1.2.1.10). Catalysed by acetaldehyde dehydrogenase: MLAC_00040, mhpF (MLAC_47790).
